Organism: Marchantia polymorpha
Source: MapMan bin assignment (MapMan store resource 538)

Genes assigned to this bin (1):
- mapoly0153s0006

MapMan bin: Solute transport > carrier-mediated transport > IT superfamily > putative silicon efflux transporter (LSI2)
Identifier: 24.2.7.2
Parent bin: Solute transport > carrier-mediated transport > IT superfamily
